RNA biosynthesis > transcriptional regulation > transcription factor (SBP)
Lonicera japonica, MapMan bin assignment (PLAZA 5.0)

Identifier: 15.5.18
Parent bin: RNA biosynthesis > transcriptional regulation

Genes assigned to this bin (23):
Lj6A827T49 Lj9A562T32 Lj6A666G52 Lj9A562T31 Lj4A3T62 Lj1A712T58 Lj3C1069T17 Lj6C777T6 Lj5A94T48 Lj9A438G55 Lj4C751G4 Lj1A712T59 Lj5A796G23 Lj3C807G14 Lj9A480T84 Lj2A371G27 Lj1C10G2 Lj7C540T4 Lj6A829G26 Lj1A1202G62 Lj6C699T17 Lju124A29T44 Lj3A839T54
